A KEGG organism pathway
Organism: Tardibacter chloracetimidivorans (Prokaryotes > Bacteria > Alphaproteobacteria > Tardibacter)
Derived from the reference map by orthology, which does not show that the pathway is active here.

Reactions
  L-Tyrosine <=> 3-(4-Hydroxyphenyl)pyruvate. L-Tyrosine + 2-Oxoglutarate <=> 3-(4-Hydroxyphenyl)pyruvate + L-Glutamate (R00734, EC 2.6.1.1, 2.6.1.9). Catalysed by aspartate aminotransferase: BSL82_08090; histidinol-phosphate aminotransferase: BSL82_15035.
  Prephenate => 3-(4-Hydroxyphenyl)pyruvate. Prephenate + NAD+ <=> 3-(4-Hydroxyphenyl)pyruvate + CO2 + NADH + H+ (R01728, EC 1.3.1.12). Catalysed by cyclohexadieny/prephenate dehydrogenase: BSL82_15030.

Name of this pathway: Novobiocin biosynthesis - Tardibacter chloracetimidivorans
KEGG pathway sphj00401
Class: Metabolism > Biosynthesis of other secondary metabolites
